Organism: Mycobacterium tuberculosis H37Rv, genome GCF_000195955.2 (Actinomycetota); 21 of 26 orthologous groups of one pathway present.

- AlaS, Alanyl-tRNA synthetase (COG0013; EC 6.1.1.7): Rv2555c (NP_217071.1, 904 aa)
  tRNA(Ala) + L-alanine + ATP = L-alanyl-tRNA(Ala) + AMP + diphosphate
- ArgS, Arginyl-tRNA synthetase (COG0018; EC 6.1.1.19): Rv1292 (NP_215808.1, 550 aa)
  tRNA(Arg) + L-arginine + ATP = L-arginyl-tRNA(Arg) + AMP + diphosphate
- AspS, Aspartyl-tRNA synthetase (COG0173; EC 6.1.1.12): Rv2572c (NP_217088.1, 596 aa)
  tRNA(Asp) + L-aspartate + ATP = L-aspartyl-tRNA(Asp) + AMP + diphosphate
- CysS, Cysteinyl-tRNA synthetase (COG0215; EC 6.1.1.16): Rv2130c (NP_216646.1, 414 aa), Rv3580c (YP_177992.1, 469 aa)
  tRNA(Cys) + L-cysteine + ATP = L-cysteinyl-tRNA(Cys) + AMP + diphosphate
- GatA, Asp-tRNAAsn/Glu-tRNAGln amidotransferase A subunit or related amidase (COG0154; EC 6.3.5.7): Rv1263 (NP_215779.1, 462 aa), Rv2363 (NP_216879.1, 484 aa), Rv2888c (NP_217404.1, 473 aa), Rv3011c (NP_217527.2, 494 aa), Rv3175 (NP_217691.1, 495 aa), Rv3375 (NP_217892.1, 475 aa)
  L-glutamyl-tRNA(Gln) + L-glutamine + ATP + H2O = L-glutaminyl-tRNA(Gln) + L-glutamate + ADP + phosphate + H(+)
- GatB, Asp-tRNAAsn/Glu-tRNAGln amidotransferase B subunit (COG0064): Rv3009c (NP_217525.1, 509 aa)
- GatC, Asp-tRNAAsn/Glu-tRNAGln amidotransferase C subunit (COG0721): Rv3012c (NP_217528.1, 99 aa)
- GRS1, Glycyl-tRNA synthetase (COG0423; EC 6.1.1.14): Rv2357c (NP_216873.1, 463 aa)
  tRNA(Gly) + glycine + ATP = glycyl-tRNA(Gly) + AMP + diphosphate
- HisS, Histidyl-tRNA synthetase (COG0124; EC 6.1.1.21): Rv2580c (NP_217096.1, 423 aa)
  tRNA(His) + L-histidine + ATP = L-histidyl-tRNA(His) + AMP + diphosphate + H(+)
- IleS, Isoleucyl-tRNA synthetase (COG0060; EC 6.1.1.5): Rv1536 (NP_216052.1, 1041 aa)
  tRNA(Ile) + L-isoleucine + ATP = L-isoleucyl-tRNA(Ile) + AMP + diphosphate
- LeuS, Leucyl-tRNA synthetase (COG0495; EC 6.1.1.4): Rv0041 (NP_214555.1, 969 aa)
  tRNA(Leu) + L-leucine + ATP = L-leucyl-tRNA(Leu) + AMP + diphosphate
- LysU, Lysyl-tRNA synthetase (class II) (COG1190; EC 6.1.1.6): Rv1640c (NP_216156.1, 1172 aa), Rv3598c (NP_218115.1, 505 aa)
  tRNA(Lys) + L-lysine + ATP = L-lysyl-tRNA(Lys) + AMP + diphosphate
- MetG, Methionyl-tRNA synthetase (COG0143; EC 6.1.1.10): Rv1007c (NP_215523.1, 519 aa)
  tRNA(Met) + L-methionine + ATP = L-methionyl-tRNA(Met) + AMP + diphosphate
- PheS, Phenylalanyl-tRNA synthetase alpha subunit (COG0016; EC 6.1.1.20): Rv1649 (NP_216165.3, 341 aa)
  tRNA(Phe) + L-phenylalanine + ATP = L-phenylalanyl-tRNA(Phe) + AMP + diphosphate + H(+)
- PheT, Phenylalanyl-tRNA synthetase beta subunit (COG0072; EC 6.1.1.20): Rv1650 (NP_216166.1, 831 aa)
  tRNA(Phe) + L-phenylalanine + ATP = L-phenylalanyl-tRNA(Phe) + AMP + diphosphate + H(+)
- ProS, Prolyl-tRNA synthetase (COG0442; EC 6.1.1.15): Rv2845c (NP_217361.1, 582 aa)
  tRNA(Pro) + L-proline + ATP = L-prolyl-tRNA(Pro) + AMP + diphosphate
- SerS, Seryl-tRNA synthetase (COG0172; EC 6.1.1.11): Rv3834c (NP_218351.1, 419 aa)
  (1) tRNA(Ser) + L-serine + ATP = L-seryl-tRNA(Ser) + AMP + diphosphate + H(+). (2) tRNA(Sec) + L-serine + ATP = L-seryl-tRNA(Sec) + AMP + diphosphate + H(+)
- TrpS, Tryptophanyl-tRNA synthetase (COG0180; EC 6.1.1.2): Rv3336c (NP_217853.1, 336 aa)
  tRNA(Trp) + L-tryptophan + ATP = L-tryptophyl-tRNA(Trp) + AMP + diphosphate + H(+)
- TyrS, Tyrosyl-tRNA synthetase (COG0162; EC 6.1.1.1): Rv1689 (NP_216205.1, 424 aa)
  tRNA(Tyr) + L-tyrosine + ATP = L-tyrosyl-tRNA(Tyr) + AMP + diphosphate + H(+)
- ThrS, Threonyl-tRNA synthetase (COG0441; EC 6.1.1.3): Rv2614c (NP_217130.1, 692 aa)
  tRNA(Thr) + L-threonine + ATP = L-threonyl-tRNA(Thr) + AMP + diphosphate + H(+)
- ValS, Valyl-tRNA synthetase (COG0525; EC 6.1.1.9): Rv2448c (NP_216964.1, 876 aa)
  tRNA(Val) + L-valine + ATP = L-valyl-tRNA(Val) + AMP + diphosphate
Not found in this genome: AsnS (COG0017), GlyS (COG0751), GlyQ (COG0752), LysS (COG1384), SepRS (COG2024)

Pathway or system: Aminoacyl-tRNA synthetases.
